# RNA processing > RNA export > TREX-2 ribonucleoparticle (RNP) trafficking complex > centrin component CEN1/2

Organism: Oryza sativa Japonica Group
Source: MapMan bin assignment (MapMan store resource 541)

Genes assigned to this bin (1):
- LOC4348517 (probable calcium-binding protein CML8)

Identifier: 16.3.3.3
Parent bin: RNA processing > RNA export > TREX-2 ribonucleoparticle (RNP) trafficking complex
